Fatty acid biosynthesis in Anaerobium acetethylicum

Class: Lipid metabolism. Proteins placed by automatic annotation (unreviewed entries).

Member: beta-ketoacyl-[acyl-carrier-protein] synthase III (EC 2.3.1.180); branched-chain beta-ketoacyl-[acyl-carrier-protein] synthase (EC 2.3.1.300). Genes: fabH (SAMN05421730_101659, A0A1D3TVB5)
  malonyl-[ACP] + acetyl-CoA + H(+) = 3-oxobutanoyl-[ACP] + CO2 + CoA [RHEA:12080]
  2-methylpropanoyl-CoA + malonyl-[ACP] + H(+) = 4-methyl-3-oxopentanoyl-[ACP] + CO2 + CoA [RHEA:42268]
  3-methylbutanoyl-CoA + malonyl-[ACP] + H(+) = 5-methyl-3-oxohexanoyl-[ACP] + CO2 + CoA [RHEA:42272]
  (2S)-2-methylbutanoyl-CoA + malonyl-[ACP] + H(+) = (4S)-4-methyl-3-oxohexanoyl-[ACP] + CO2 + CoA [RHEA:42276]
Member: 3-oxoacyl-[acyl-carrier-protein] reductase (EC 1.1.1.100). Genes: SAMN05421730_101670 (A0A1D3TVD6)
  a (3R)-hydroxyacyl-[ACP] + NADP(+) = a 3-oxoacyl-[ACP] + NADPH + H(+) [RHEA:17397]
Member: beta-ketoacyl-[acyl-carrier-protein] synthase I (EC 2.3.1.41); beta-ketoacyl-[acyl-carrier-protein] synthase II (EC 2.3.1.179). Genes: SAMN05421730_101671 (A0A1D3TVC7)
  a fatty acyl-[ACP] + malonyl-[ACP] + H(+) = a 3-oxoacyl-[ACP] + holo-[ACP] + CO2 [RHEA:22836]
  (9Z)-hexadecenoyl-[ACP] + malonyl-[ACP] + H(+) = 3-oxo-(11Z)-octadecenoyl-[ACP] + holo-[ACP] + CO2 [RHEA:55040]
Other members. Genes: acpP (SAMN05421730_1001582, A0A1D3TPQ6), SAMN05421730_101672 (A0A1D3TVE7), acpP (SAMN05421730_101667, A0A1D3TVF6)
